UMP biosynthesis via de novo pathway in Hymenobacter amundsenii

Class: Pyrimidine metabolism. Proteins placed by automatic annotation (unreviewed entries).

Sub-pathway: (S)-dihydroorotate from bicarbonate
Step 1 of 3: carbamoyl-phosphate synthase (glutamine-hydrolyzing) (EC 6.3.5.5); glutaminase (EC 3.5.1.2). Genes: carA (CDA63_15095, A0A246FI65), carA (CDA63_14095, A0A246FIS0)
  hydrogencarbonate + L-glutamine + 2 ATP + H2O = carbamoyl phosphate + L-glutamate + 2 ADP + phosphate + 2 H(+) [RHEA:18633]
  L-glutamine + H2O = L-glutamate + NH4(+) [RHEA:15889]
Step 2 of 3: aspartate carbamoyltransferase (EC 2.1.3.2). Genes: pyrB (CDA63_15115, A0A246FI80)
  carbamoyl phosphate + L-aspartate = N-carbamoyl-L-aspartate + phosphate + H(+) [RHEA:20013]
Step 3 of 3: dihydroorotase (EC 3.5.2.3). Genes: pyrC (CDA63_15110, A0A246FI66)
  (S)-dihydroorotate + H2O = N-carbamoyl-L-aspartate + H(+) [RHEA:24296]

Sub-pathway: orotate from (S)-dihydroorotate (quinone route)
Step 1 of 1: dihydroorotate dehydrogenase (quinone) (EC 1.3.5.2). Genes: pyrD (CDA63_17230, A0A246FH29), pyrD (CDA63_15080, A0A246FIA7)
  (S)-dihydroorotate + a quinone = orotate + a quinol [RHEA:30187]

Sub-pathway: UMP from orotate
Step 1 of 2: orotate phosphoribosyltransferase (EC 2.4.2.10). Genes: pyrE (CDA63_07160, A0A246FM06)
  orotidine 5'-phosphate + diphosphate = orotate + 5-phospho-alpha-D-ribose 1-diphosphate [RHEA:10380]
Step 2 of 2: orotidine-5'-phosphate decarboxylase (EC 4.1.1.23). Genes: pyrF (CDA63_07155, A0A246FLZ8)
  orotidine 5'-phosphate + H(+) = UMP + CO2 [RHEA:11596]

Not placed at a step:
Other members. Genes: CDA63_07150 (A0A246FM10)
